D-ribose degradation in Pontiella sulfatireligans

Class: Carbohydrate metabolism. Proteins placed by automatic annotation (unreviewed entries).

Sub-pathway: D-ribose 5-phosphate from beta-D-ribopyranose
Step 2 of 2: ribokinase (EC 2.7.1.15). Genes: rbsK (SCARR_04025, A0A6C2UNW1)
  D-ribose + ATP = D-ribose 5-phosphate + ADP + H(+) [RHEA:13697]
